# Starch and sucrose metabolism - Alkalibacter rhizosphaerae
KEGG pathway alka00500
Organism: Alkalibacter rhizosphaerae (Prokaryotes > Bacteria > Clostridia > Alkalibacter)
Derived from the reference map by orthology, which does not show that the pathway is active here.
Class: Metabolism > Carbohydrate metabolism

[Glycogen biosynthesis, glucose-1P => glycogen/starch (module M00854, complete in this genome)]
1. D-Glucose 1-phosphate => UDP-glucose. UTP + D-Glucose 1-phosphate <=> Diphosphate + UDP-glucose (R00289, EC 2.7.7.9). Catalysed by UTP--glucose-1-phosphate uridylyltransferase: galU (J0B03_04320).
2. UDP-glucose => Amylose. Reaction R00292. No gene is listed for this step.
3. From the substrate of step 1: D-Glucose 1-phosphate => ADP-glucose. ATP + D-Glucose 1-phosphate <=> Diphosphate + ADP-glucose (R00948, EC 2.7.7.27). Catalysed by glucose-1-phosphate adenylyltransferase: glgD (J0B03_00665), J0B03_00670.
4. ADP-glucose => Amylose. ADP-glucose + Amylose <=> ADP + Amylose (R02421, EC 2.4.1.21). Catalysed by starch synthase: glgA (J0B03_00660).
5. Amylose <=> Starch (R02110, EC 2.4.1.18). Catalysed by 1,4-alpha-glucan branching enzyme: glgB (J0B03_00675).

[Glycogen degradation, glycogen => glucose-6P (module M00855, complete in this genome)]
1. Starch => D-Glucose 1-phosphate. Starch + Orthophosphate <=> Amylose + D-Glucose 1-phosphate (R02111, EC 2.4.1.1). Catalysed by glycogen phosphorylase: J0B03_00655; 4-alpha-glucanotransferase: malQ (J0B03_00645); pullulanase: pulA (J0B03_00650).
2. D-Glucose 1-phosphate <=> D-Glucose 6-phosphate (R08639, EC 5.4.2.2). Catalysed by phosphoglucomutase: J0B03_08190.

[Further reactions]
* D-Glucose => D-Glucose 6-phosphate. ATP + D-Glucose <=> ADP + D-Glucose 6-phosphate (R00299, EC 2.7.1.1). Catalysed by hexokinase: J0B03_04490.
* D-Glucose 6-phosphate <=> D-Fructose 6-phosphate (R00771, EC 5.3.1.9). Catalysed by glucose-6-phosphate isomerase: J0B03_10850.
* Cellobiose => D-Glucose. Cellobiose + H2O <=> 2 D-Glucose (R00306, EC 3.2.1.21). Catalysed by beta-glucosidase: J0B03_03480, J0B03_08370.
* Cellodextrin => Cellobiose + D-Glucose. Cellodextrin + (n-2) H2O <=> (n-2) D-Glucose + Cellobiose (R02887, EC 3.2.1.21). Catalysed by beta-glucosidase: J0B03_03480, J0B03_08370.
* Maltose => D-Glucose + Amylose. Amylose + n D-Glucose <=> n Maltose (R05196, EC 2.4.1.25). Catalysed by 4-alpha-glucanotransferase: malQ.
* D-Fructose => D-Fructose 6-phosphate. ATP + D-Fructose <=> ADP + D-Fructose 6-phosphate (R00760, EC 2.7.1.1). Catalysed by hexokinase: J0B03_04490.
* beta-D-Glucoside => D-Glucose. beta-D-Glucoside + H2O <=> D-Glucose + ROH (R03527, EC 3.2.1.21). Catalysed by beta-glucosidase: J0B03_03480, J0B03_08370.

[Modules complete in this genome]
* Glycogen degradation, glycogen => glucose-6P (M00855)
* Glycogen biosynthesis, glucose-1P => glycogen/starch (M00854)
